Organism: Clostridium combesii. Proteins placed by automatic annotation (unreviewed entries).

Sub-pathway: (S)-tetrahydrodipicolinate from L-aspartate
Step 1 of 4: aspartate kinase (EC 2.7.2.4). Genes: CS538_16645 (A0A2G7H6S9), CS538_14070 (A0A2G7HDP3), CS538_09195 (A0A2G7HJ08)
  L-aspartate + ATP = 4-phospho-L-aspartate + ADP [RHEA:23776]
Step 2 of 4: aspartate-semialdehyde dehydrogenase (EC 1.2.1.11). Genes: asd (CS538_16075, A0A2G7H719)
  L-aspartate 4-semialdehyde + phosphate + NADP(+) = 4-phospho-L-aspartate + NADPH + H(+) [RHEA:24284]
Step 3 of 4: 4-hydroxy-tetrahydrodipicolinate synthase (EC 4.3.3.7). Genes: dapA (CS538_16070, A0A2G7H941)
  L-aspartate 4-semialdehyde + pyruvate = (2S,4S)-4-hydroxy-2,3,4,5-tetrahydrodipicolinate + H2O + H(+) [RHEA:34171]
Step 4 of 4: 4-hydroxy-tetrahydrodipicolinate reductase (EC 1.17.1.8). Genes: dapB (CS538_16065, A0A2G7H722), dapB (CS538_14650, A0A2G7HDA6)
  (S)-2,3,4,5-tetrahydrodipicolinate + NAD(+) + H2O = (2S,4S)-4-hydroxy-2,3,4,5-tetrahydrodipicolinate + NADH + H(+) [RHEA:35323]
  (S)-2,3,4,5-tetrahydrodipicolinate + NADP(+) + H2O = (2S,4S)-4-hydroxy-2,3,4,5-tetrahydrodipicolinate + NADPH + H(+) [RHEA:35331]

Sub-pathway: LL-2,6-diaminopimelate from (S)-tetrahydrodipicolinate (acetylase route)
Step 1 of 3: tetrahydrodipicolinate N-acetyltransferase (EC 2.3.1.89). Genes: dapD (CS538_16055, A0A2G7H714)
  (S)-2,3,4,5-tetrahydrodipicolinate + acetyl-CoA + H2O = L-2-acetamido-6-oxoheptanedioate + CoA [RHEA:13085]

Sub-pathway: DL-2,6-diaminopimelate from LL-2,6-diaminopimelate
Step 1 of 1: diaminopimelate epimerase (EC 5.1.1.7). Genes: dapF (CS538_03635, A0A2G7HKD8)
  (2S,6S)-2,6-diaminopimelate = meso-2,6-diaminopimelate [RHEA:15393]

Sub-pathway: L-lysine from DL-2,6-diaminopimelate
Step 1 of 1: diaminopimelate decarboxylase (EC 4.1.1.20). Genes: lysA (CS538_09190, A0A2G7HGR8)
  meso-2,6-diaminopimelate + H(+) = L-lysine + CO2 [RHEA:15101]

Pathway: L-lysine biosynthesis via DAP pathway (amino-acid biosynthesis) in Clostridium combesii.
